L-phenylalanine degradation in Echidnella lutea

Class: Amino-acid degradation. Proteins placed by automatic annotation (unreviewed entries).

Other members. Genes: SAMN05421640_3020 (A0A239L920)
